Target: Ssx2ip
Organism: Rattus norvegicus (translated from human by orthology)
Identifier: Q8CGZ2
Protein name: Afadin- and alpha-actinin-binding protein

Regulation collected from pathway and interaction resources:
A0A0G2JSI8 regulates transcription of Ssx2ip [HTRIdb; PMID 20610535]
Binding partners, no direction known: A0A0G2K2B8 [HINT, IntAct; PMID 33961781, 36931259]; A0A8I6GLQ3 [HINT, IntAct; PMID 25910212, 25416956]; Actn1 [HPRD, SPIKE, Wang; PMID 12446711, 16713569]; Actn2 [HPRD, SPIKE, Wang; PMID 12446711, 16713569]; Actn4 [KEGG, Wang]; Morn4 [HuRI, IntAct; PMID 25416956, 32296183]; Pcm1 [HINT, IntAct; PMID 24397932, 26638075]; Ssx2ip [HINT, HPRD; PMID 12007189]; Wrap73 [HINT, IntAct; PMID 26545777, 26638075, 33961781, 26675238]; Xiap [InnateDB, IntAct; PMID 25416956, 31515488]; Zfp647 [HuRI, IntAct; PMID 25416956, 32296183]; Zgpat [HINT, IntAct; PMID 26871637, 21516116, 25416956]; Zrsr2 [HINT, IntAct; PMID 33961781, 25416956]